Organism: Clostridium neonatale. Proteins placed by automatic annotation (unreviewed entries).

Sub-pathway: nicotinate D-ribonucleotide from nicotinate
Step 1 of 1: nicotinate phosphoribosyltransferase (EC 6.3.4.21). Genes: CQ394_02155 (A0A2A7MG25), CQ394_03960 (A0A2A7MGU2)
  5-phospho-alpha-D-ribose 1-diphosphate + nicotinate + ATP + H2O = nicotinate beta-D-ribonucleotide + ADP + phosphate + diphosphate [RHEA:36163]

Sub-pathway: deamido-NAD(+) from nicotinate D-ribonucleotide
Step 1 of 1: nicotinate-nucleotide adenylyltransferase (EC 2.7.7.18). Genes: nadD (CQ394_18050, A0A2A7MBP2)
  nicotinate beta-D-ribonucleotide + ATP + H(+) = deamido-NAD(+) + diphosphate [RHEA:22860]

Sub-pathway: NAD(+) from deamido-NAD(+) (L-Gln route)
Step 1 of 1: NAD(+) synthase (glutamine-hydrolyzing) (EC 6.3.5.1). Genes: nadE (CQ394_09520, A0A2A7MK22)
  deamido-NAD(+) + L-glutamine + ATP + H2O = L-glutamate + AMP + diphosphate + NAD(+) + H(+) [RHEA:24384]

Pathway: NAD(+) biosynthesis (cofactor biosynthesis) in Clostridium neonatale.
